Monobactam biosynthesis - Clostridium bornimense
KEGG pathway clt00261
Organism: Clostridium bornimense (Prokaryotes > Bacteria > Clostridia > Clostridium)
Derived from the reference map by orthology, which does not show that the pathway is active here.
Class: Metabolism > Biosynthesis of other secondary metabolites

Reactions:
- L-Aspartate => 4-Phospho-L-aspartate. ATP + L-Aspartate <=> ADP + 4-Phospho-L-aspartate (R00480, EC 2.7.2.4). Catalysed by aspartate kinase: CM240_1533, dapG (CM240_1696).
- Sulfate => Adenylyl sulfate. ATP + Sulfate <=> Diphosphate + Adenylyl sulfate (R00529, EC 2.7.7.4). Catalysed by sulfate adenylyltransferase subunit 1: cysN (CM240_2794); sulfate adenylyltransferase subunit 2: cysD (CM240_2793).
- Pyruvate + L-Aspartate 4-semialdehyde => (2S,4S)-4-Hydroxy-2,3,4,5-tetrahydrodipicolinate. L-Aspartate 4-semialdehyde + Pyruvate <=> (2S,4S)-4-Hydroxy-2,3,4,5-tetrahydrodipicolinate + H2O (R10147, EC 4.3.3.7). Catalysed by 4-hydroxy-tetrahydrodipicolinate synthase: dapA2 (CM240_0902), dapA1 (CM240_2122).
- (2S,4S)-4-Hydroxy-2,3,4,5-tetrahydrodipicolinate => 2,3,4,5-Tetrahydrodipicolinate. 2,3,4,5-Tetrahydrodipicolinate + NAD+ + H2O <=> (2S,4S)-4-Hydroxy-2,3,4,5-tetrahydrodipicolinate + NADH + H+ (R04198, EC 1.17.1.8). Catalysed by 4-hydroxy-tetrahydrodipicolinate reductase: dapB (CM240_2123), CM240_2840.
- (2S,4S)-4-Hydroxy-2,3,4,5-tetrahydrodipicolinate => 2,3,4,5-Tetrahydrodipicolinate. 2,3,4,5-Tetrahydrodipicolinate + NADP+ + H2O <=> (2S,4S)-4-Hydroxy-2,3,4,5-tetrahydrodipicolinate + NADPH + H+ (R04199, EC 1.17.1.8). Catalysed by 4-hydroxy-tetrahydrodipicolinate reductase: dapB, CM240_2840.

Other genes on the map:
- asd (CM240_0273): Aspartate-semialdehyde dehydrogenase [K00133; EC 1.2.1.11]
- asd (CM240_2842): Aspartate-semialdehyde dehydrogenase [K00133; EC 1.2.1.11]
